Candidatus Hamiltonella defensa (Bemisia tabaci) MEAM1
======================================================

Carbohydrate-active enzymes of this genome, by CAZy family (locus or protein name [GenBank protein]).
Taxonomy ID: 672795
Lineage: cellular organisms; Bacteria; Pseudomonadati; Pseudomonadota; Gammaproteobacteria; Enterobacterales; Enterobacteriaceae; Enterobacteriaceae incertae sedis; ant, tsetse, mealybug, aphid, etc. endosymbionts; aphid secondary symbionts; Candidatus Williamhamiltonella; Candidatus Williamhamiltonella defendens
Glycoside Hydrolases (GH) in 9 proteins; GlycosylTransferases (GT) in 16 proteins; Carbohydrate Esterases (CE) in 1 proteins; Carbohydrate-Binding Modules (CBM) in 4 proteins

GH23
  BA171_04875 [ASX26409.1]
GH23+CBM50
  BA171_01475 (MltD) [ASX25849.1]
GH24
  BA171_03175 [ASX26125.1]
  BA171_06725 [ASX26716.1]
  BA171_01885 (fragment) [ASX25915.1]
  BA171_01095 (fragment) [ASX25788.1]
  BA171_02460 (fragment) [ASX26012.1]
  BA171_01100 [ASX26978.1]
  BA171_02455 [ASX27003.1]
GT2
  BA171_02075 [ASX25948.1]
  BA171_04430 [ASX26332.1]
  BA171_04730 [ASX26383.1]
  BA171_06265 [ASX26639.1]
GT4
  BA171_04475 [ASX26340.1]
GT9
  BA171_05625 [ASX27060.1]
  BA171_05630 [ASX26529.1]
  BA171_05215 [ASX26471.1]
GT19
  BA171_00485 [ASX25696.1]
GT28
  BA171_06385 [ASX26661.1]
GT30
  BA171_06270 [ASX26640.1]
GT51
  BA171_02045 [ASX25942.1]
GT83
  BA171_02060 [ASX25945.1]
GT119
  BA171_06380 [ASX26660.1]
  BA171_07220 [ASX26793.1]
GTnc
  BA171_03475 [ASX26170.1]
CE11
  BA171_06415 [ASX26667.1]
CBM50
  BA171_02305 [ASX25986.1]
  BA171_05110 [ASX26451.1]
  BA171_07290 [ASX26804.1]